EMBL GEMs Lactobacillus similis DSM 23365 JCM 2765: Nucleotides and nucleic acids
Organism: Lactobacillus similis DSM 23365 JCM 2765
7 reactions and 3 genes.
The model file names no subsystems; reactions are grouped by the subsystem or pathway that their identifiers have in BiGG, VMH, KEGG or MetaCyc, so a group may be only a fragment of its pathway.

- ATP + Deoxycytidine → ADP + DCMP + H+ in the cytosol. Deoxycytidine kinase (EC 2.7.1.145, 2.7.1.213, 2.7.1.74), encoded by WP_054737478.1.
- GTP + NAD+ → GDP + H+ + NADP+ in the cytosol. NAD kinase  GTP (EC 2.7.1.23), encoded by WP_054737426.1.
- DATP + NAD+ → DADP + H+ + NADP+ in the cytosol. NAD kinase  dATP (EC 2.7.1.23), encoded by WP_054737426.1.
- DGTP + NAD+ → DGDP + H+ + NADP+ in the cytosol. NAD kinase  dGTP (EC 2.7.1.23), encoded by WP_054737426.1.
- DCTP + NAD+ → DCDP + H+ + NADP+ in the cytosol. NAD kinase  dCTP (EC 2.7.1.23), encoded by WP_054737426.1.
- DTTP + NAD+ → DTDP + H+ + NADP+ in the cytosol. NAD kinase  dTTP (EC 2.7.1.23), encoded by WP_054737426.1.
- ATP + 2-(Formamido)-N1-(5-phospho-D-ribosyl)acetamidine → ADP + 5-amino-1-(5-phospho-D-ribosyl)imidazole + H+ + Phosphate in the cytosol. Phosphoribosylaminoimidazole synthetase (EC 6.3.3.1), encoded by WP_054737055.1.